A KEGG organism pathway
Organism: Intestinibacter bartlettii (Prokaryotes > Bacteria > Clostridia > Intestinibacter)
Genes are placed on KEGG's reference pathway by orthology. The organism may not use every step.
Only part of this genome's gene assignments is listed here.

[Genes]
- cysE (NQ514_07345): serine O-acetyltransferase [K00640; EC 2.3.1.30]
- NQ514_09510: MBOAT family protein [K19294]
- NQ514_13710: MBOAT family protein [K19294]

The pathway described above: Exopolysaccharide biosynthesis - Intestinibacter bartlettii
KEGG pathway ibr00543
Class: Metabolism > Glycan biosynthesis and metabolism
